PpGpp biosynthesis in Staphylococcus simiae CCM 7213 = CCUG 51256

Class: Purine metabolism. Proteins placed by automatic annotation (unreviewed entries).

Sub-pathway: ppGpp from GTP
Step 1 of 2: GTP diphosphokinase (EC 2.7.6.5). Genes: SS7213T_02003 (G5JG36)
  GTP + ATP = guanosine 3'-diphosphate 5'-triphosphate + AMP [RHEA:22088]

Not placed at a step:
Other members. Genes: SS7213T_03395 (G5JGV4), SS7213T_05431 (G5JI04)
